Protoporphyrin-IX biosynthesis in Acanthamoeba castellanii str. Neff

Class: Porphyrin-containing compound metabolism. Proteins placed by automatic annotation (unreviewed entries).

Sub-pathway: coproporphyrinogen-III from 5-aminolevulinate
Step 1 of 4: porphobilinogen synthase (EC 4.2.1.24). Genes: ACA1_258320 (L8GHD3)
  2 5-aminolevulinate = porphobilinogen + 2 H2O + H(+) [RHEA:24064]
Step 4 of 4: uroporphyrinogen decarboxylase (EC 4.1.1.37). Genes: ACA1_333350 (L8HH08)
  uroporphyrinogen III + 4 H(+) = coproporphyrinogen III + 4 CO2 [RHEA:19865]
  uroporphyrinogen I + 4 H(+) = coproporphyrinogen I + 4 CO2 [RHEA:31239]

Sub-pathway: protoporphyrin-IX from protoporphyrinogen-IX
Step 1 of 1: protoporphyrinogen oxidase (EC 1.3.3.4). Genes: ACA1_115400 (L8H4N9)
  protoporphyrinogen IX + 3 O2 = protoporphyrin IX + 3 H2O2 [RHEA:25576]

Not placed at a step:
Other members. Genes: ACA1_190010 (L8GDY8), ACA1_058760 (L8GW28), ACA1_045200 (L8GZR5)
